Pathway: Nucleotide excision repair - Caldicellulosiruptor changbaiensis
KEGG pathway ccha03420
Organism: Caldicellulosiruptor changbaiensis (Prokaryotes > Bacteria > other Bacillota > Caldicellulosiruptor)
Derived from the reference map by orthology, which does not show that the pathway is active here.
Class: Genetic Information Processing > Replication and repair

Genes:
  mfd (ELD05_02995): transcription-repair coupling factor [K03723; EC 5.6.2.4]
  uvrA (ELD05_06235): excinuclease ABC subunit UvrA [K03701]
  uvrB (ELD05_06230): excinuclease ABC subunit UvrB [K03702]
  uvrC (ELD05_02850): excinuclease ABC subunit UvrC [K03703]
  ELD05_00085: hypothetical protein [K03657; EC 5.6.2.4]
  ELD05_00360: hypothetical protein [K03657; EC 5.6.2.4]
  ELD05_07050: DNA helicase UvrD [K03657; EC 5.6.2.4]
  polA (ELD05_06215): DNA polymerase I [K02335; EC 2.7.7.7]
  ligA (ELD05_07660): NAD-dependent DNA ligase LigA [K01972; EC 6.5.1.2]
